Lipopolysaccharide biosynthesis in Picosynechococcus sp. PCC 7002
Subsystem of KBase model GCF_000019485.1, a genome-scale metabolic model of Picosynechococcus sp. PCC 7002. It holds 18 reactions and 6 genes.
The model file names no subsystems; reactions are grouped by the subsystem or pathway that their identifiers have in BiGG, VMH, KEGG or MetaCyc, so a group may be only a fragment of its pathway.

1. (R)-3-Hydroxytetradecanoly-[acyl-carrier-protein]:UDP-N-acetyl-glucosamine 3-O-(3-hydroxytetradecanoyl)transferase, EC 2.3.1.129
   UDP-N-acetylglucosamine + H+ + HMA => UDP-3-O-(beta-hydroxymyristoyl)-N-acetylglucosamine + ACP  (cytosol)
   Genes: SYNPCC7002_RS00350

2. UDP-3-O-[(3R)-3-hydroxymyristoyl]-N-acetylglucosamine amidohydrolase, EC 3.5.1.108
   H2O + UDP-3-O-(beta-hydroxymyristoyl)-N-acetylglucosamine <=> Acetate + UDP-3-O-(beta-hydroxymyristoyl)-D-glucosamine  (cytosol)
   Genes: SYNPCC7002_RS01575

3. (3R)-3-hydroxymyristoyl-[acyl-carrier protein]:UDP-3-O-[(3R)-3-hydroxymyristoyl]-alpha-D-glucosamine N-acetyltransferase, EC 2.3.1.191
   UDP-3-O-(beta-hydroxymyristoyl)-D-glucosamine + HMA => UDP-2,3-bis(3-hydroxytetradecanoyl)glucosamine + ACP  (cytosol)
   Genes: SYNPCC7002_RS04700

4. UDP-2,3-bis(3-hydroxytetradecanoyl)glucosamine:2,3-bis-(3-hydroxytetradecanoyl)-alpha-D-glucosaminyl-1-phosphate 2,3-bis(3-hydroxytetradecanoyl)-glucosaminyltransferase, EC 2.4.1.182
   UDP-2,3-bis(3-hydroxytetradecanoyl)glucosamine + Lipid X <=> UDP + Lipid A disaccharide  (cytosol)
   Genes: SYNPCC7002_RS00345 and SYNPCC7002_RS01820

5. ATP:2,3,2',3'-tetrakis(3-hydroxytetradecanoyl)-D-glucosaminyl-beta-D-1,6-glucosaminyl-alpha-phosphate 4-O'-phosphotransferase, EC 2.7.1.130
   ATP + Lipid A disaccharide => ADP + H+ + Lipid IV(A)  (cytosol)

6. CMP-3-deoxy-D-manno-oct-2-ulosonate:lipid IVA 3-deoxy-D-manno-oct-2-ulosonate transferase, EC 2.4.99.12
   CMP-KDO + Lipid IV(A) => CMP + H+ + KDO-lipid IV(A)  (cytosol)

7. CMP-3-deoxy-D-manno-oct-2-ulosonate:(KDO)-lipid IVA 3-deoxy-D-manno-oct-2-ulosonate transferase, EC 2.4.99.13
   CMP-KDO + KDO-lipid IV(A) => CMP + H+ + kdo2-lipid iva  (cytosol)

8. Endotoxin Synthesis (lauroyl transferase), EC 2.3.1.-, 2.3.1.241
   kdo2-lipid iva + Dodecanoyl-ACP => Lauroyl-KDO2-lipid IV(A) + ACP  (cytosol)

9. Endotoxin Synthesis (myristoyl transferase), EC 2.3.1.-
   Lauroyl-KDO2-lipid IV(A) + Myristoyl-ACP => kdo2-lipid a + ACP  (cytosol)

10. UDP-2,3-bis[(3R)-3-hydroxymyristoyl]-alpha-D-glucosamine 2,3-bis[(3R)-3-hydroxymyristoyl]-beta-D-glucosaminyl 1-phosphate phosphohydrolase, EC 3.6.1.54
   H2O + UDP-2,3-bis(3-hydroxytetradecanoyl)glucosamine => 2 H+ + UMP + Lipid X  (cytosol)

11. D-glycero-beta-D-manno-heptose-7-phosphate aldose-ketose-isomerase, EC 5.3.1.28
   Sedoheptulose7-phosphate => D-Glycero-D-manno-heptose7-phosphate  (cytosol)

12. ATP:D-glycero-beta-D-manno-heptose 7-phosphate 1-phosphotransferase, EC 2.7.1.167
   ATP + D-Glycero-D-manno-heptose7-phosphate => ADP + H+ + D-Glycero-D-manno-heptose1-7-bisphosphate  (cytosol)

13. D-glycero-beta-D-manno-heptose 1,7-bisphosphate 7-phosphohydrolase, EC 3.1.3.82
   H2O + D-Glycero-D-manno-heptose1-7-bisphosphate => Phosphate + D-Glycero-D-manno-heptose1-phosphate  (cytosol)
   Genes: SYNPCC7002_RS09525

14. ATP:D-glycero-beta-D-manno-heptose 1-phosphate adenylyltransferase, EC 2.7.7.70
   ATP + D-Glycero-D-manno-heptose1-phosphate => PPi + ADP-D-glycero-D-manno-heptose  (cytosol)

15. ADP-D-glycero-D-manno-heptose 6-epimerase, EC 5.1.3.20
   ADP-D-glycero-D-manno-heptose => ADP-L-glycero-D-manno-heptose  (cytosol)

16. phosphoenolpyruvate:D-arabinose-5-phosphate C-(1-carboxyvinyl)transferase (phosphate-hydrolysing, 2-carboxy-2-oxoethyl-forming), EC 2.5.1.55, 4.1.2.16
   H2O + Phosphoenolpyruvate + D-Arabinose5-phosphate => Phosphate + 3-Deoxy-D-manno-octulosonate8-phosphate  (cytosol)

17. 3-Deoxy-D-manno-octulosonate-8-phosphate 8-phosphohydrolase, EC 3.1.3.45
   H2O + 3-Deoxy-D-manno-octulosonate8-phosphate => Phosphate + KDO  (cytosol)

18. CTP:3-deoxy-D-manno-octulosonate cytidylyltransferase, EC 2.7.7.38
   CTP + KDO => PPi + H+ + CMP-KDO  (cytosol)

Genes: SYNPCC7002_RS09525, SYNPCC7002_RS00345, SYNPCC7002_RS01820, SYNPCC7002_RS04700, SYNPCC7002_RS01575, SYNPCC7002_RS00350